MapMan bin: RNA processing > organelle machinery > pre-mRNA splicing > plastidial RNA splicing > group-II intron splicing > basal splicing factor (WTF1)
Species: Punica granatum
Database: MapMan bin assignment (PLAZA 5.0)
Identifier: 16.11.4.1.1.4
Parent bin: RNA processing > organelle machinery > pre-mRNA splicing > plastidial RNA splicing > group-II intron splicing

Genes assigned to this bin (1):
- PGR042G0978
